Organism: Ruminiclostridium herbifermentans. Proteins placed by automatic annotation (unreviewed entries).

Sub-pathway: L-homoserine from L-aspartate
Step 1 of 3: aspartate kinase (EC 2.7.2.4). Genes: EHE19_010865 (A0A4U7JK25), EHE19_010885 (A0A4U7JK98)
  L-aspartate + ATP = 4-phospho-L-aspartate + ADP [RHEA:23776]
Step 3 of 3: homoserine dehydrogenase (EC 1.1.1.3). Genes: EHE19_007460 (A0A4U7JLK9)
  L-homoserine + NADP(+) = L-aspartate 4-semialdehyde + NADPH + H(+) [RHEA:15761]

Sub-pathway: L-methionine from L-homocysteine (MetH route)
Step 1 of 1: methionine synthase (EC 2.1.1.13). Genes: EHE19_009965 (A0A4U7JIQ7)
  (6S)-5-methyl-5,6,7,8-tetrahydrofolate + L-homocysteine = (6S)-5,6,7,8-tetrahydrofolate + L-methionine [RHEA:11172]

Sub-pathway: O-acetyl-L-homoserine from L-homoserine
Step 1 of 1: homoserine O-acetyltransferase (EC 2.3.1.31). Genes: metA (EHE19_001330, A0A4U7JGV7)
  L-homoserine + acetyl-CoA = O-acetyl-L-homoserine + CoA [RHEA:13701]

Pathway: L-methionine biosynthesis via de novo pathway (amino-acid biosynthesis) in Ruminiclostridium herbifermentans.
